NAD(+) biosynthesis in Paenisporosarcina antarctica

Class: Cofactor biosynthesis. Proteins placed by automatic annotation (unreviewed entries).

Sub-pathway: iminoaspartate from L-aspartate (oxidase route)
Step 1 of 1: L-aspartate oxidase (EC 1.4.3.16). Genes: nadB (E2636_04605, A0A4P6ZVL0)
  L-aspartate + O2 = iminosuccinate + H2O2 [RHEA:25876]

Sub-pathway: nicotinate D-ribonucleotide from nicotinate
Step 1 of 1: nicotinate phosphoribosyltransferase (EC 6.3.4.21). Genes: E2636_02480 (A0A4P6ZVQ3)
  5-phospho-alpha-D-ribose 1-diphosphate + nicotinate + ATP + H2O = nicotinate beta-D-ribonucleotide + ADP + phosphate + diphosphate [RHEA:36163]

Sub-pathway: quinolinate from L-kynurenine
Step 2 of 3: kynureninase (EC 3.7.1.3). Genes: kynU (E2636_04340, A0A4P6ZVY7)
  3-hydroxy-L-kynurenine + H2O = 3-hydroxyanthranilate + L-alanine + H(+) [RHEA:25143]
  L-kynurenine + H2O = anthranilate + L-alanine + H(+) [RHEA:16813]

Sub-pathway: quinolinate from iminoaspartate
Step 1 of 1: quinolinate synthase (EC 2.5.1.72). Genes: nadA (E2636_04595, A0A4P6ZVB9)
  iminosuccinate + dihydroxyacetone phosphate = quinolinate + phosphate + 2 H2O + H(+) [RHEA:25888]

Sub-pathway: nicotinate D-ribonucleotide from quinolinate
Step 1 of 1: nicotinate-nucleotide diphosphorylase (carboxylating) (EC 2.4.2.19). Genes: nadC (E2636_04600, A0A4P6ZVQ6)
  nicotinate beta-D-ribonucleotide + CO2 + diphosphate = quinolinate + 5-phospho-alpha-D-ribose 1-diphosphate + 2 H(+) [RHEA:12733]

Sub-pathway: deamido-NAD(+) from nicotinate D-ribonucleotide
Step 1 of 1: nicotinate-nucleotide adenylyltransferase (EC 2.7.7.18). Genes: nadD (E2636_06780, A0A4P6ZX45)
  nicotinate beta-D-ribonucleotide + ATP + H(+) = deamido-NAD(+) + diphosphate [RHEA:22860]

Sub-pathway: NAD(+) from deamido-NAD(+) (ammonia route)
Step 1 of 1: NAD(+) synthase (EC 6.3.1.5). Genes: nadE (E2636_02485, A0A4P6ZUD6)
  deamido-NAD(+) + NH4(+) + ATP = AMP + diphosphate + NAD(+) + H(+) [RHEA:21188]
